# Coenzyme metabolism > tetrapyrrol biosynthesis > uroporphyrinogen III formation

Organism: Sequoiadendron giganteum
Source: MapMan bin assignment (PLAZA 5.0)

Coenzyme metabolism > tetrapyrrol biosynthesis > uroporphyrinogen III formation > porphobilinogen synthase (1):
SEGI_23261

Coenzyme metabolism > tetrapyrrol biosynthesis > uroporphyrinogen III formation > porphobilinogen deaminase (1):
SEGI_21965

Coenzyme metabolism > tetrapyrrol biosynthesis > uroporphyrinogen III formation > uroporphyrinogen III synthase (1):
SEGI_40608

Identifier: 7.12.2
Parent bin: Coenzyme metabolism > tetrapyrrol biosynthesis
Child terms with annotated genes: Coenzyme metabolism > tetrapyrrol biosynthesis > uroporphyrinogen III formation > porphobilinogen synthase (1); Coenzyme metabolism > tetrapyrrol biosynthesis > uroporphyrinogen III formation > porphobilinogen deaminase (1); Coenzyme metabolism > tetrapyrrol biosynthesis > uroporphyrinogen III formation > uroporphyrinogen III synthase (1)
